A KEGG organism pathway
Organism: Limosilactobacillus reuteri SD2112 (Prokaryotes > Bacteria > Bacilli > Limosilactobacillus)
Derived from the reference map by orthology, which does not show that the pathway is active here.

## Genes
* secY (HMPREF0538_20570): preprotein translocase, SecY subunit [K03076]
* secE (HMPREF0538_21511): preprotein translocase, SecE subunit [K03073]
* secG (HMPREF0538_21612): preprotein translocase, SecG subunit [K03075]
* yajC (HMPREF0538_21758): preprotein translocase, YajC subunit [K03210]
* HMPREF0538_20236: membrane protein insertase, YidC/Oxa1 family [K03217]
* HMPREF0538_21149: OxaA-like protein [K03217]
* secA (HMPREF0538_21575): preprotein translocase, SecA subunit [K03070; EC 7.4.2.8]
* ffh (HMPREF0538_20160): signal recognition particle protein [K03106; EC 3.6.5.4]
* HMPREF0538nc20038: Bacterial signal recognition particle RNA [K01983]
* ftsY (HMPREF0538_20162): signal recognition particle-docking protein FtsY [K03110]
* lepB (HMPREF0538_21142): signal peptidase I [K03100; EC 3.4.21.89]
* lspA (HMPREF0538_22197): signal peptidase II [K03101; EC 3.4.23.36]

The pathway described above: Protein export - Limosilactobacillus reuteri SD2112
KEGG pathway lru03060
Class: Genetic Information Processing > Folding, sorting and degradation
